Arginine and proline metabolism in Paraburkholderia sediminicola LMG 24238
Subsystem of AGORA2 Paraburkholderia sediminicola LMG 24238, a genome-scale metabolic model of Paraburkholderia sediminicola LMG 24238, version 2.01. It holds 34 reactions and 56 genes.
Reactions are grouped by the subsystem they have in other AGORA2 strains.

1. 5-deoxyadenosine nuclosidase (5DOAN)
   5-Deoxyadenosine + Water → 5-deoxyribose + Adenine  (cytoplasm)

2. acetylornithine transaminase (ACOTA), EC 2.6.1.11
   N(2)-acetyl-L-ornithine + 2-Oxoglutarate ⇌ 2-acetamido-5-oxopentanoate + L-glutamate  (cytoplasm)
   Genes: BLT79_RS02335

3. glutamate 5-kinase (GLU5K), EC 2.7.2.11
   ATP + L-glutamate → ADP + L-Glutamate 5-phosphate  (cytoplasm)
   Genes: BLT79_RS24535

4. Glutamate-5-semialdehyde dehydrogenase, reversible (G5SDr), EC 1.2.1.41
   L-Glutamate 5-phosphate + proton + Nicotinamide adenine dinucleotide phosphate - reduced ⇌ L-Glutamate 5-semialdehyde + Nicotinamide adenine dinucleotide phosphate + hydrogenphosphate  (cytoplasm)
   Genes: BLT79_RS14170

5. ornithine transacetylase (ORNTAC), EC 2.3.1.35
   N(2)-acetyl-L-ornithine + L-glutamate ⇌ N-acetyl-L-glutamate(2-) + Ornithine  (cytoplasm)
   Genes: BLT79_RS24460

6. acetylglutamate kinase (ACGK), EC 2.7.2.8
   N-acetyl-L-glutamate(2-) + ATP → N-acetyl-L-gamma-glutamyl phosphate(3-) + ADP  (cytoplasm)
   Genes: BLT79_RS19015

7. ornithine cyclodeaminase (ORNCD), EC 4.3.1.12
   Ornithine → Ammonium + L-proline  (cytoplasm)
   Genes: BLT79_RS13435 or BLT79_RS05770 or BLT79_RS29380 or BLT79_RS22390

8. L-ProlineNADP+ 5-oxidoreductase (P5CRyr), EC 1.5.1.2
   Nicotinamide adenine dinucleotide phosphate + L-proline ⇌ 1-Pyrroline-5-carboxylate + 2 proton + Nicotinamide adenine dinucleotide phosphate - reduced  (cytoplasm)
   Genes: BLT79_RS05635 or BLT79_RS08580

9. L-Proline,2-oxoglutarate:oxygen oxidoreductase (4-hydroxylating) (PAOOX), EC 1.14.11.2
   2-Oxoglutarate + O2 + L-proline → trans-4-hydroxy-L-proline + Carbon dioxide + Succinate  (cytoplasm)
   Genes: BLT79_RS28740

10. trans-4-Hydroxy-L-proline 2-epimerase (4HPROI), EC 5.1.1.8
   trans-4-hydroxy-L-proline ⇌ cis-4-Hydroxy-D-proline  (cytoplasm)
   Genes: BLT79_RS29090

11. cis-4-Hydroxy-D-proline:oxygen oxidoreductase (deaminating) (4HPROOX), EC 1.4.3.3
   cis-4-Hydroxy-D-proline + O2 → 1-Pyrroline-4-hydroxy-2-carboxylate + Hydrogen peroxide + proton  (cytoplasm)
   Genes: BLT79_RS29085

12. 1-Pyrroline-4-hydroxy-2-carboxylate aminohydrolase (decyclizing) (1P4H2CBXLAH), EC 3.5.4.22
   1-Pyrroline-4-hydroxy-2-carboxylate + Water + proton ⇌ 2,5-Dioxopentanoate + Ammonium  (cytoplasm)
   Genes: BLT79_RS29095

13. Proline dehydrogenase (trans-4-Hydroxy-L-proline) (PROD3), EC 1.5.99.8
   trans-4-hydroxy-L-proline + Flavin adenine dinucleotide oxidized ⇌ L-1-Pyrroline-3-hydroxy-5-carboxylate + Flavin adenine dinucleotide reduced + proton  (cytoplasm)
   Genes: BLT79_RS06515

14. L-ProlineNAD+ 5-Oxidoreductase (PRO1x), EC 1.5.1.2, 1.5.99.8
   Nicotinamide adenine dinucleotide + L-proline → 1-Pyrroline-5-carboxylate + 2 proton + Nicotinamide adenine dinucleotide - reduced  (cytoplasm)
   Genes: BLT79_RS05635 or BLT79_RS08580

15. Proline Dehydrogenase (PROD2), EC 1.5.-.-, 1.5.99.8
   Flavin adenine dinucleotide oxidized + L-proline → 1-Pyrroline-5-carboxylate + Flavin adenine dinucleotide reduced + proton  (cytoplasm)
   Genes: BLT79_RS06515

16. allophanate hydrolase (ALPHNH), EC 3.5.1.54
   Allophanate + Water + 3 proton → 2 Carbon dioxide + 2 Ammonium  (cytoplasm)
   Genes: BLT79_RS26410 or ((BLT79_RS18565 or BLT79_RS05855) and (BLT79_RS05850 or BLT79_RS18560))

17. amidase (AMID), EC 3.5.1.4
   4-Guanidinobutanamide + Water → 4-Guanidinobutanoate + Ammonium  (cytoplasm)
   Genes: BLT79_RS09555

18. amidase (AMID2), EC 3.5.1.4
   Water + 2-Phenylacetamide → Ammonium + phenylacetate  (cytoplasm)
   Genes: BLT79_RS09555

19. amidase (AMID4), EC 3.5.1.4
   Acetamide + Water → Acetate + Ammonium  (cytoplasm)
   Genes: BLT79_RS09555

20. amidase (AMID5), EC 3.5.1.4
   Acrylamide + Water → acrylate + Ammonium  (cytoplasm)
   Genes: BLT79_RS09555

21. Arginine deiminase (ARGDA), EC 3.5.3.6
   L-arginine + Water → L-citrulline + Ammonium  (cytoplasm)
   Genes: BLT79_RS33295

22. arginine decarboxylase (ARGDC), EC 4.1.1.19
   L-arginine + proton → agmatinium(2+) + Carbon dioxide  (cytoplasm)
   Genes: BLT79_RS28535

23. agmatinase (AGMT), EC 3.5.3.11
   agmatinium(2+) + Water → Putrescine + Urea  (cytoplasm)
   Genes: BLT79_RS20430

24. urease (UREA), EC 3.5.1.5
   Water + 2 proton + Urea → Carbon dioxide + 2 Ammonium  (cytoplasm)
   Genes: (BLT79_RS26480 and BLT79_RS26475 and BLT79_RS26485) or (BLT79_RS26495 and BLT79_RS26465 and BLT79_RS26460 and BLT79_RS26470)

25. Arginine succinyltransferase (AST), EC 2.3.1.109
   L-arginine + Succinyl-CoA → Coenzyme A + proton + N2-Succinyl-L-arginine  (cytoplasm)
   Genes: BLT79_RS17390

26. Succinylarginine dihydrolase (SADH), EC 2.6.1.69
   2 Water + 2 proton + N2-Succinyl-L-arginine → Carbon dioxide + 2 Ammonium + N2-Succinyl-L-ornithine  (cytoplasm)
   Genes: BLT79_RS17380

27. Succinylornithine transaminase (SOTA), EC 2.6.1.81
   2-Oxoglutarate + N2-Succinyl-L-ornithine → L-glutamate + N2-Succinyl-L-glutamate 5-semialdehyde  (cytoplasm)
   Genes: BLT79_RS17400

28. Succinylglutamic semialdehyde dehydrogenase (SGSAD), EC 1.2.1.71
   Water + Nicotinamide adenine dinucleotide + N2-Succinyl-L-glutamate 5-semialdehyde → 2 proton + Nicotinamide adenine dinucleotide - reduced + N2-Succinyl-L-glutamate  (cytoplasm)
   Genes: BLT79_RS17385

29. Succinylglutamate desuccinylase (SGDS), EC 3.5.1.96
   Water + N2-Succinyl-L-glutamate → L-glutamate + Succinate  (cytoplasm)
   Genes: BLT79_RS17375

30. Carbamate kinase (CBMKr), EC 2.7.2.2
   ATP + Carbon dioxide + Ammonium ⇌ ADP + Carbamoyl phosphate + 2 proton  (cytoplasm)
   Genes: BLT79_RS33285

31. L-Erythro-4-Hydroxyglutamate:2-Oxoglutarate Aminotransferase (EHGLAT), EC 2.6.1.1
   2-Oxoglutarate + erythro-4-hydroxy-L-glutamate(1-) → 4-hydroxy-2-oxoglutarate(2-) + L-glutamate  (cytoplasm)
   Genes: BLT79_RS19330 or BLT79_RS02110 or BLT79_RS13405 or BLT79_RS01515 or BLT79_RS04775 or BLT79_RS31470 or BLT79_RS08995 or BLT79_RS09985 or BLT79_RS07680 or BLT79_RS18780 or BLT79_RS18540 or BLT79_RS25400 or BLT79_RS15250 or BLT79_RS12595 or BLT79_RS24960

32. 2-dehydro-3-deoxy-phosphogluconate aldolase (DDPGA), EC 4.1.2.14
   4-hydroxy-2-oxoglutarate(2-) ⇌ glyoxylate + Pyruvate  (cytoplasm)
   Genes: BLT79_RS14150 and BLT79_RS14150

33. methylthioadenosine nucleosidase (MTAN), EC 3.2.2.16
   5-Methylthioadenosine + Water → 5-Methylthio-D-ribose + Adenine  (cytoplasm)
   Genes: BLT79_RS33050 and BLT79_RS33050

34. 5-methylthioribose kinase (MTRK), EC 2.7.1.100
   5-Methylthio-D-ribose + ATP → 5-Methylthio-5-deoxy-D-ribose 1-phosphate + ADP + proton  (cytoplasm)
   Genes: BLT79_RS25630

Genes: BLT79_RS29095, BLT79_RS29090, BLT79_RS29085, BLT79_RS19015, BLT79_RS02335, BLT79_RS20430, BLT79_RS26410, BLT79_RS18565, BLT79_RS05855, BLT79_RS05850, BLT79_RS18560, BLT79_RS09555, BLT79_RS33295, BLT79_RS28535, BLT79_RS17390, BLT79_RS33285, BLT79_RS14150, BLT79_RS19330, BLT79_RS02110, BLT79_RS13405, BLT79_RS01515, BLT79_RS04775, BLT79_RS31470, BLT79_RS08995, BLT79_RS09985, BLT79_RS07680, BLT79_RS18780, BLT79_RS18540, BLT79_RS25400, BLT79_RS15250, BLT79_RS12595, BLT79_RS24960, BLT79_RS14170, BLT79_RS24535, BLT79_RS33050, BLT79_RS25630, BLT79_RS13435, BLT79_RS05770, BLT79_RS29380, BLT79_RS22390, BLT79_RS24460, BLT79_RS05635, BLT79_RS08580, BLT79_RS28740, BLT79_RS06515, BLT79_RS17380, BLT79_RS17375, BLT79_RS17385, BLT79_RS17400, BLT79_RS26480, BLT79_RS26475, BLT79_RS26485, BLT79_RS26495, BLT79_RS26465, BLT79_RS26460, BLT79_RS26470